# Protein export - Leishmania panamensis
KEGG pathway lpan03060
Organism: Leishmania panamensis (Eukaryotes > Protists > Euglenozoa > Kinetoplasts)
Genes are placed on KEGG's reference pathway by orthology. The organism may not use every step.
Only part of this genome's gene assignments is listed here.
Class: Genetic Information Processing > Folding, sorting and degradation

Genes
  SGT (LPMP_302670): small glutamine-rich tetratricopeptide repeat-containing protein alpha [K16365]
